# Cell cycle organisation > organellar DNA replication > DNA recombination

Organism: Brassica rapa
Source: MapMan bin assignment (PLAZA 5.0)

Cell cycle organisation > organellar DNA replication > DNA recombination > recombination mediator (Whirly) (3):
BraA08t35120Z, BraA07t31322Z, BraA06t27236Z

Cell cycle organisation > organellar DNA replication > DNA recombination > recombination mediator (RAD52) (3):
BraA06t26865Z, BraA07t30716Z, BraA09t36064Z

Cell cycle organisation > organellar DNA replication > DNA recombination > Holliday junction resolvase (MOC1) (1):
- BraA03t11895Z

Identifier: 13.5.7
Parent bin: Cell cycle organisation > organellar DNA replication
Child terms with annotated genes: Cell cycle organisation > organellar DNA replication > DNA recombination > recombination mediator (Whirly) (3); Cell cycle organisation > organellar DNA replication > DNA recombination > recombination mediator (RAD52) (3); Cell cycle organisation > organellar DNA replication > DNA recombination > Holliday junction resolvase (MOC1) (1)
